Dimethylallyl diphosphate biosynthesis in Herbihabitans rhizosphaerae

Class: Isoprenoid biosynthesis. Proteins placed by automatic annotation (unreviewed entries).

Sub-pathway: dimethylallyl diphosphate from (2E)-4-hydroxy-3-methylbutenyl diphosphate
Step 1 of 1: 4-hydroxy-3-methylbut-2-enyl diphosphate reductase (EC 1.17.7.4). Genes: ispH (EV193_102131, A0A4Q7L1V8)
  isopentenyl diphosphate + 2 oxidized [2Fe-2S]-[ferredoxin] + H2O = (2E)-4-hydroxy-3-methylbut-2-enyl diphosphate + 2 reduced [2Fe-2S]-[ferredoxin] + 2 H(+) [RHEA:24488]
  dimethylallyl diphosphate + 2 oxidized [2Fe-2S]-[ferredoxin] + H2O = (2E)-4-hydroxy-3-methylbut-2-enyl diphosphate + 2 reduced [2Fe-2S]-[ferredoxin] + 2 H(+) [RHEA:24825]
Step 1 of 1: 4-hydroxy-3-methylbut-2-enyl diphosphate reductase (EC 1.17.7.4). Genes: ispH (EV193_101268, A0A4Q7L7P8)
  dimethylallyl diphosphate + 2 oxidized [2Fe-2S]-[ferredoxin] + H2O = (2E)-4-hydroxy-3-methylbut-2-enyl diphosphate + 2 reduced [2Fe-2S]-[ferredoxin] + 2 H(+) [RHEA:24825]
  isopentenyl diphosphate + 2 oxidized [2Fe-2S]-[ferredoxin] + H2O = (2E)-4-hydroxy-3-methylbut-2-enyl diphosphate + 2 reduced [2Fe-2S]-[ferredoxin] + 2 H(+) [RHEA:24488]

Sub-pathway: dimethylallyl diphosphate from isopentenyl diphosphate
Step 1 of 1: isopentenyl-diphosphate Delta-isomerase (EC 5.3.3.2). Genes: idi (EV193_11096, A0A4Q7KJA2)
  isopentenyl diphosphate = dimethylallyl diphosphate [RHEA:23284]
